Methylglyoxal Metabolism in Desulfosarcina cetonica JCM 12296
Subsystem of EMBL GEMs Desulfosarcina cetonica JCM 12296, a genome-scale metabolic model of Desulfosarcina cetonica JCM 12296. It holds 3 reactions and 4 genes.
The model file names no subsystems; reactions are grouped by the subsystem or pathway that their identifiers have in BiGG, VMH, KEGG or MetaCyc, so a group may be only a fragment of its pathway.

1. Methylglyoxal synthase (MGSA), EC 4.2.3.3
   Dihydroxyacetone phosphate → Methylglyoxal + Phosphate  (cytosol)
   Genes: WP_054693613.1 (can also be spontaneous)

2. Lactoylglutathione lyase (LGTHL), EC 4.4.1.5
   Reduced glutathione + Methylglyoxal → (R)-S-Lactoylglutathione  (cytosol)
   Genes: WP_054690721.1

3. Hydroxyacylglutathione hydrolase (GLYOX), EC 3.1.2.6
   H2O + (R)-S-Lactoylglutathione → Reduced glutathione + H+ + D-Lactate  (cytosol)
   Genes: WP_054693851.1 or WP_054694810.1

Genes: WP_054693851.1, WP_054694810.1, WP_054690721.1, WP_054693613.1